# Photosynthesis > photophosphorylation > cytochrome b6/f complex > assembly > assembly factor (HCF222)

Organism: Amborella trichopoda
Source: MapMan bin assignment (PLAZA 5.0)

Genes assigned to this bin (1):
- ATR0559G319

Identifier: 1.1.2.9.4
Parent bin: Photosynthesis > photophosphorylation > cytochrome b6/f complex > assembly
